RNA processing > organelle machinery > ribonuclease activities > endoribonuclease (MNU)
Hordeum vulgare, MapMan bin assignment (PLAZA 5.0)

Identifier: 16.11.1.7
Parent bin: RNA processing > organelle machinery > ribonuclease activities

Genes assigned to this bin (2):
- Horvu_MOREX_7H01G321500
- Horvu_MOREX_4H01G134600
